UDP-alpha-D-xylose biosynthesis in Sphingomonas parva (ex Maeng et al. 2020)

Class: Nucleotide-sugar biosynthesis. Proteins placed by automatic annotation (unreviewed entries).

Other members. Genes: E2493_10765 (A0A4Y8ZSI9)
